Fatty acid elongation in Bipolaris sorokiniana (part 2 of 2)
Subsystem of Bipolaris sorokiniana CarveFungi after stoichiometry correction (JorgeAEP/JorgeEspejel_MasterThesis), a genome-scale metabolic model of Bipolaris sorokiniana. It holds 185 reactions and 6 genes.
The model file names no subsystems; reactions are grouped by the subsystem or pathway that their identifiers have in BiGG, VMH, KEGG or MetaCyc, so a group may be only a fragment of its pathway.

reaction | equation | compartment | EC | gene rule | PMID
UF00225_M: 3-hydroxyacyl-CoA dehydrogenase (1.1.1.35|1.1.1.211) | (R)-3-hydroxy-stearoyl-CoA + NAD(1-) -> 3-oxo-stearoyl-CoA + H+ + NADH(2-) | mitochondrion | 1.1.1.35, 1.1.1.211, 2.3.1.16 | XP_007695740.1 or XP_007703124.1 or XP_007700971.1 or XP_007701764.1 | -
UF00959_M: 3-ketoacyl-CoA thiolase (2.3.1.16) | 3-oxo-stearoyl-CoA + coenzyme A(4-) -> acetyl-CoA(4-) + palmitoyl-CoA(4-) | mitochondrion | 2.3.1.16 | XP_007695740.1 or XP_007703124.1 or XP_007700971.1 or XP_007701764.1 | -
UF02083_X: enoyl-CoA hydratase (4.2.1.17|4.2.1.74) | H2O + (2E)-octadecenoyl-CoA -> (R)-3-hydroxy-stearoyl-CoA | peroxisome | 4.2.1.17, 4.2.1.74, 1.1.1.35, 2.3.1.16 | XP_007695740.1 or XP_007703124.1 or XP_007700971.1 or XP_007701764.1 | -
UF00225_X: 3-hydroxyacyl-CoA dehydrogenase (1.1.1.35|1.1.1.211) | (R)-3-hydroxy-stearoyl-CoA + NAD(1-) -> 3-oxo-stearoyl-CoA + H+ + NADH(2-) | peroxisome | 1.1.1.35, 1.1.1.211, 2.3.1.16 | XP_007695740.1 or XP_007703124.1 or XP_007700971.1 or XP_007701764.1 | -
UF00959_X: 3-ketoacyl-CoA thiolase (2.3.1.16) | 3-oxo-stearoyl-CoA + coenzyme A(4-) -> acetyl-CoA(4-) + palmitoyl-CoA(4-) | peroxisome | 2.3.1.16 | XP_007695740.1 or XP_007703124.1 or XP_007700971.1 or XP_007701764.1 | -
UF01584_X: palmitoyl-CoA hydrolase (3.1.2.2|3.1.2.22) | H2O + palmitoyl-CoA(4-) -> coenzyme A(4-) + H+ + palmitate | peroxisome | 3.1.2.2, 3.1.2.22 | XP_007701571.1 | -
UF00952_X: 3-ketoacyl-CoA thiolase (2.3.1.16) | 3-oxo-docosanoyl-CoA(4-) + coenzyme A(4-) -> acetyl-CoA(4-) + icosanoyl-CoA(4-) | peroxisome | 2.3.1.16 | XP_007695740.1 or XP_007703124.1 or XP_007700971.1 or XP_007701764.1 | -
UF00953_X: 3-ketoacyl-CoA thiolase (2.3.1.16) | 3-oxo-tetracosanoyl-CoA + coenzyme A(4-) -> acetyl-CoA(4-) + behenoyl-CoA(4-) | peroxisome | 2.3.1.16 | XP_007695740.1 or XP_007703124.1 or XP_007700971.1 or XP_007701764.1 | -
UF00881_X: 3-ketoacyl-CoA thiolase (2.3.1.16) | 3-oxo-(4E)-undecenoyl-CoA + coenzyme A(4-) -> acetyl-CoA(4-) + (2E)-nonenoyl-CoA + 2 H+ | peroxisome | 2.3.1.16 | XP_007695740.1 or XP_007703124.1 or XP_007700971.1 or XP_007701764.1 | -
UF02064_X: enoyl-CoA hydratase (4.2.1.17|4.2.1.74) | H2O + (2E)-nonenoyl-CoA -> (R)-3-hydroxy-nonanoyl-CoA | peroxisome | 4.2.1.17, 4.2.1.74, 1.1.1.35, 2.3.1.16 | XP_007695740.1 or XP_007703124.1 or XP_007700971.1 or XP_007701764.1 | -
UF00203_X: 3-hydroxyacyl-CoA dehydrogenase (1.1.1.35|1.1.1.211) | (R)-3-hydroxy-nonanoyl-CoA + NAD(1-) -> 3-oxo-nonanoyl-CoA + H+ + NADH(2-) | peroxisome | 1.1.1.35, 1.1.1.211, 2.3.1.16 | XP_007695740.1 or XP_007703124.1 or XP_007700971.1 or XP_007701764.1 | -
UF00945_X: 3-ketoacyl-CoA thiolase (2.3.1.16) | 3-oxo-nonanoyl-CoA + coenzyme A(4-) -> acetyl-CoA(4-) + heptanoyl-CoA | peroxisome | 2.3.1.16 | XP_007695740.1 or XP_007703124.1 or XP_007700971.1 or XP_007701764.1 | -
UF00893_X: 3-ketoacyl-CoA thiolase (2.3.1.16) | 3-oxo-(9Z)-tetradecenoyl-CoA + coenzyme A(4-) -> acetyl-CoA(4-) + (7Z)-dodecenoyl-CoA | peroxisome | 2.3.1.16 | XP_007695740.1 or XP_007703124.1 or XP_007700971.1 or XP_007701764.1 | -
UF00896_X: 3-ketoacyl-CoA thiolase (2.3.1.16) | 3-oxo-(7Z)-dodecenoyl-CoA + coenzyme A(4-) + 2 H+ -> acetyl-CoA(4-) + (5Z)-decenoyl-CoA | peroxisome | 2.3.1.16 | XP_007695740.1 or XP_007703124.1 or XP_007700971.1 or XP_007701764.1 | -
UF00897_X: 3-ketoacyl-CoA thiolase (2.3.1.16) | 3-oxo-(5Z)-decenoyl-CoA + coenzyme A(4-) -> acetyl-CoA(4-) + (3Z)-octenoyl-CoA | peroxisome | 2.3.1.16 | XP_007695740.1 or XP_007703124.1 or XP_007700971.1 or XP_007701764.1 | -
UF00928_X: 3-ketoacyl-CoA thiolase (2.3.1.16) | 3-oxo-(10E)-heptadecenoyl-CoA + coenzyme A(4-) -> acetyl-CoA(4-) + (8E)-pentadecenoyl-CoA | peroxisome | 2.3.1.16 | XP_007695740.1 or XP_007703124.1 or XP_007700971.1 or XP_007701764.1 | -
UF00929_X: 3-ketoacyl-CoA thiolase (2.3.1.16) | 3-oxo-(8E)-pentadecenoyl-CoA + coenzyme A(4-) + 4 H+ -> acetyl-CoA(4-) + (6E)-tridecenoyl-CoA | peroxisome | 2.3.1.16 | XP_007695740.1 or XP_007703124.1 or XP_007700971.1 or XP_007701764.1 | -
UF00939_X: 3-ketoacyl-CoA thiolase (2.3.1.16) | 3-oxo-(6E)-tridecenoyl-CoA + coenzyme A(4-) -> (4E)-undecenoyl-CoA + acetyl-CoA(4-) | peroxisome | 2.3.1.16 | XP_007695740.1 or XP_007703124.1 or XP_007700971.1 or XP_007701764.1 | -
UF00943_X: 3-ketoacyl-CoA thiolase (2.3.1.16) | 3-oxo-pentanoyl-CoA + coenzyme A(4-) -> propionyl-CoA(4-) + acetyl-CoA(4-) | peroxisome | 2.3.1.16 | XP_007695740.1 or XP_007703124.1 or XP_007700971.1 or XP_007701764.1 | -
UF00944_X: 3-ketoacyl-CoA thiolase (2.3.1.16) | 3-oxo-heptanoyl-CoA + coenzyme A(4-) -> acetyl-CoA(4-) + pentanoyl-CoA(4-) | peroxisome | 2.3.1.16 | XP_007695740.1 or XP_007703124.1 or XP_007700971.1 or XP_007701764.1 | -
UF00946_X: 3-ketoacyl-CoA thiolase (2.3.1.16) | 3-oxo-undecanoyl-CoA + coenzyme A(4-) -> acetyl-CoA(4-) + nonanoyl-CoA | peroxisome | 2.3.1.16 | XP_007695740.1 or XP_007703124.1 or XP_007700971.1 or XP_007701764.1 | -
UF00947_X: 3-ketoacyl-CoA thiolase (2.3.1.16) | 3-oxo-tridecanoyl-CoA + coenzyme A(4-) -> acetyl-CoA(4-) + undecanoyl-CoA + 4 H+ | peroxisome | 2.3.1.16 | XP_007695740.1 or XP_007703124.1 or XP_007700971.1 or XP_007701764.1 | -
UF00948_X: 3-ketoacyl-CoA thiolase (2.3.1.16) | 3-oxo-pentadecanoyl-CoA + coenzyme A(4-) -> acetyl-CoA(4-) + tridecanoyl-CoA | peroxisome | 2.3.1.16 | XP_007695740.1 or XP_007703124.1 or XP_007700971.1 or XP_007701764.1 | -
UF00949_X: 3-ketoacyl-CoA thiolase (2.3.1.16) | 3-oxo-heptadecanoyl-CoA + coenzyme A(4-) -> acetyl-CoA(4-) + pentadecanoyl-CoA | peroxisome | 2.3.1.16 | XP_007695740.1 or XP_007703124.1 or XP_007700971.1 or XP_007701764.1 | -
UF02109_X: enoyl-CoA hydratase (4.2.1.17|4.2.1.74) | (2E)-docosenoyl-CoA + H2O -> (3S)-3-hydroxy-docosanoyl-CoA(4-) | peroxisome | 4.2.1.17, 4.2.1.74 | XP_007703474.1 | -
UF00223_X: 3-hydroxyacyl-CoA dehydrogenase (1.1.1.35|1.1.1.211) | (3S)-3-hydroxy-docosanoyl-CoA(4-) + NAD(1-) -> 3-oxo-docosanoyl-CoA(4-) + H+ + NADH(2-) | peroxisome | 1.1.1.35, 1.1.1.211, 2.3.1.16 | XP_007695740.1 or XP_007703124.1 or XP_007700971.1 or XP_007701764.1 | -
UF02110_X: enoyl-CoA hydratase (4.2.1.17|4.2.1.74) | H2O + (2E)-tetracosenoyl-CoA -> (R)-3-hydroxy-tetracosanoyl-CoA | peroxisome | 4.2.1.17, 4.2.1.74 | XP_007703474.1 | -
UF00224_X: 3-hydroxyacyl-CoA dehydrogenase (1.1.1.35|1.1.1.211) | (R)-3-hydroxy-tetracosanoyl-CoA + NAD(1-) -> 3-oxo-tetracosanoyl-CoA + H+ + NADH(2-) | peroxisome | 1.1.1.35, 1.1.1.211, 2.3.1.16 | XP_007695740.1 or XP_007703124.1 or XP_007700971.1 or XP_007701764.1 | -
UF02012_M: enoyl-CoA hydratase (4.2.1.17|4.2.1.74) | (2E,9Z)-tetradecadienoyl-CoA + H2O -> (R)-3-hydroxy-(9Z)-tetradecenoyl-CoA | mitochondrion | 4.2.1.17, 4.2.1.74, 1.1.1.35, 2.3.1.16 | XP_007695740.1 or XP_007703124.1 or XP_007700971.1 or XP_007701764.1 | -
UF00162_M: 3-hydroxyacyl-CoA dehydrogenase (1.1.1.35|1.1.1.211) | (R)-3-hydroxy-(9Z)-tetradecenoyl-CoA + NAD(1-) -> 3-oxo-(9Z)-tetradecenoyl-CoA + H+ + NADH(2-) | mitochondrion | 1.1.1.35, 1.1.1.211, 2.3.1.16 | XP_007695740.1 or XP_007703124.1 or XP_007700971.1 or XP_007701764.1 | -
UF00893_M: 3-ketoacyl-CoA thiolase (2.3.1.16) | 3-oxo-(9Z)-tetradecenoyl-CoA + coenzyme A(4-) -> acetyl-CoA(4-) + (7Z)-dodecenoyl-CoA | mitochondrion | 2.3.1.16 | XP_007695740.1 or XP_007703124.1 or XP_007700971.1 or XP_007701764.1 | -
UF02012_X: enoyl-CoA hydratase (4.2.1.17|4.2.1.74) | (2E,9Z)-tetradecadienoyl-CoA + H2O -> (R)-3-hydroxy-(9Z)-tetradecenoyl-CoA | peroxisome | 4.2.1.17, 4.2.1.74, 1.1.1.35, 2.3.1.16 | XP_007695740.1 or XP_007703124.1 or XP_007700971.1 or XP_007701764.1 | -
UF00162_X: 3-hydroxyacyl-CoA dehydrogenase (1.1.1.35|1.1.1.211) | (R)-3-hydroxy-(9Z)-tetradecenoyl-CoA + NAD(1-) -> 3-oxo-(9Z)-tetradecenoyl-CoA + H+ + NADH(2-) | peroxisome | 1.1.1.35, 1.1.1.211, 2.3.1.16 | XP_007695740.1 or XP_007703124.1 or XP_007700971.1 or XP_007701764.1 | -
UF02015_M: enoyl-CoA hydratase (4.2.1.17|4.2.1.74) | (2E,7Z)-dodecadienoyl-CoA + H2O -> (R)-3-hydroxy-(7Z)-dodecenoyl-CoA | mitochondrion | 4.2.1.17, 4.2.1.74, 1.1.1.35, 2.3.1.16 | XP_007695740.1 or XP_007703124.1 or XP_007700971.1 or XP_007701764.1 | -
UF00165_M: 3-hydroxyacyl-CoA dehydrogenase (1.1.1.35|1.1.1.211) | (R)-3-hydroxy-(7Z)-dodecenoyl-CoA + NAD(1-) -> 3-oxo-(7Z)-dodecenoyl-CoA + H+ + NADH(2-) | mitochondrion | 1.1.1.35, 1.1.1.211, 2.3.1.16 | XP_007695740.1 or XP_007703124.1 or XP_007700971.1 or XP_007701764.1 | -
UF00896_M: 3-ketoacyl-CoA thiolase (2.3.1.16) | 3-oxo-(7Z)-dodecenoyl-CoA + coenzyme A(4-) + 2 H+ -> acetyl-CoA(4-) + (5Z)-decenoyl-CoA | mitochondrion | 2.3.1.16 | XP_007695740.1 or XP_007703124.1 or XP_007700971.1 or XP_007701764.1 | -
UF02015_X: enoyl-CoA hydratase (4.2.1.17|4.2.1.74) | (2E,7Z)-dodecadienoyl-CoA + H2O -> (R)-3-hydroxy-(7Z)-dodecenoyl-CoA | peroxisome | 4.2.1.17, 4.2.1.74, 1.1.1.35, 2.3.1.16 | XP_007695740.1 or XP_007703124.1 or XP_007700971.1 or XP_007701764.1 | -
UF00165_X: 3-hydroxyacyl-CoA dehydrogenase (1.1.1.35|1.1.1.211) | (R)-3-hydroxy-(7Z)-dodecenoyl-CoA + NAD(1-) -> 3-oxo-(7Z)-dodecenoyl-CoA + H+ + NADH(2-) | peroxisome | 1.1.1.35, 1.1.1.211, 2.3.1.16 | XP_007695740.1 or XP_007703124.1 or XP_007700971.1 or XP_007701764.1 | -
UF02016_M: enoyl-CoA hydratase (4.2.1.17|4.2.1.74) | (2E,5Z)-decadienoyl-CoA + H2O + 2 H+ -> (R)-3-hydroxy-(5Z)-decenoyl-CoA | mitochondrion | 4.2.1.17, 4.2.1.74, 1.1.1.35, 2.3.1.16 | XP_007695740.1 or XP_007703124.1 or XP_007700971.1 or XP_007701764.1 | -
UF00166_M: 3-hydroxyacyl-CoA dehydrogenase (1.1.1.35|1.1.1.211) | (R)-3-hydroxy-(5Z)-decenoyl-CoA + NAD(1-) -> 3-oxo-(5Z)-decenoyl-CoA + 3 H+ + NADH(2-) | mitochondrion | 1.1.1.35, 1.1.1.211, 2.3.1.16 | XP_007695740.1 or XP_007703124.1 or XP_007700971.1 or XP_007701764.1 | -
UF00897_M: 3-ketoacyl-CoA thiolase (2.3.1.16) | 3-oxo-(5Z)-decenoyl-CoA + coenzyme A(4-) -> acetyl-CoA(4-) + (3Z)-octenoyl-CoA | mitochondrion | 2.3.1.16 | XP_007695740.1 or XP_007703124.1 or XP_007700971.1 or XP_007701764.1 | -
UF01587_M: palmitoyl-CoA hydrolase (3.1.2.2|3.1.2.22) | (3Z)-octenoyl-CoA + H2O + 2 H+ -> (3Z)-octenoate + coenzyme A(4-) | mitochondrion | 3.1.2.2, 3.1.2.22 | XP_007701571.1 | -
UF00928_M: 3-ketoacyl-CoA thiolase (2.3.1.16) | 3-oxo-(10E)-heptadecenoyl-CoA + coenzyme A(4-) -> acetyl-CoA(4-) + (8E)-pentadecenoyl-CoA | mitochondrion | 2.3.1.16 | XP_007695740.1 or XP_007703124.1 or XP_007700971.1 or XP_007701764.1 | -
UF00929_M: 3-ketoacyl-CoA thiolase (2.3.1.16) | 3-oxo-(8E)-pentadecenoyl-CoA + coenzyme A(4-) + 4 H+ -> acetyl-CoA(4-) + (6E)-tridecenoyl-CoA | mitochondrion | 2.3.1.16 | XP_007695740.1 or XP_007703124.1 or XP_007700971.1 or XP_007701764.1 | -
UF00939_M: 3-ketoacyl-CoA thiolase (2.3.1.16) | 3-oxo-(6E)-tridecenoyl-CoA + coenzyme A(4-) -> acetyl-CoA(4-) + (4E)-undecenoyl-CoA | mitochondrion | 2.3.1.16 | XP_007695740.1 or XP_007703124.1 or XP_007700971.1 or XP_007701764.1 | -
UF00943_M: 3-ketoacyl-CoA thiolase (2.3.1.16) | 3-oxo-pentanoyl-CoA + coenzyme A(4-) -> propionyl-CoA(4-) + acetyl-CoA(4-) | mitochondrion | 2.3.1.16 | XP_007695740.1 or XP_007703124.1 or XP_007700971.1 or XP_007701764.1 | -
UF00944_M: 3-ketoacyl-CoA thiolase (2.3.1.16) | 3-oxo-heptanoyl-CoA + coenzyme A(4-) -> acetyl-CoA(4-) + pentanoyl-CoA(4-) | mitochondrion | 2.3.1.16 | XP_007695740.1 or XP_007703124.1 or XP_007700971.1 or XP_007701764.1 | -
UF00946_M: 3-ketoacyl-CoA thiolase (2.3.1.16) | 3-oxo-undecanoyl-CoA + coenzyme A(4-) -> acetyl-CoA(4-) + nonanoyl-CoA | mitochondrion | 2.3.1.16 | XP_007695740.1 or XP_007703124.1 or XP_007700971.1 or XP_007701764.1 | -
UF00947_M: 3-ketoacyl-CoA thiolase (2.3.1.16) | 3-oxo-tridecanoyl-CoA + coenzyme A(4-) -> acetyl-CoA(4-) + undecanoyl-CoA + 4 H+ | mitochondrion | 2.3.1.16 | XP_007695740.1 or XP_007703124.1 or XP_007700971.1 or XP_007701764.1 | -
UF00948_M: 3-ketoacyl-CoA thiolase (2.3.1.16) | 3-oxo-pentadecanoyl-CoA + coenzyme A(4-) -> acetyl-CoA(4-) + tridecanoyl-CoA | mitochondrion | 2.3.1.16 | XP_007695740.1 or XP_007703124.1 or XP_007700971.1 or XP_007701764.1 | -
UF00949_M: 3-ketoacyl-CoA thiolase (2.3.1.16) | 3-oxo-heptadecanoyl-CoA + coenzyme A(4-) -> acetyl-CoA(4-) + pentadecanoyl-CoA | mitochondrion | 2.3.1.16 | XP_007695740.1 or XP_007703124.1 or XP_007700971.1 or XP_007701764.1 | -
UF02016_X: enoyl-CoA hydratase (4.2.1.17|4.2.1.74) | (2E,5Z)-decadienoyl-CoA + H2O + 2 H+ -> (R)-3-hydroxy-(5Z)-decenoyl-CoA | peroxisome | 4.2.1.17, 4.2.1.74, 1.1.1.35, 2.3.1.16 | XP_007695740.1 or XP_007703124.1 or XP_007700971.1 or XP_007701764.1 | -
UF00166_X: 3-hydroxyacyl-CoA dehydrogenase (1.1.1.35|1.1.1.211) | (R)-3-hydroxy-(5Z)-decenoyl-CoA + NAD(1-) -> 3-oxo-(5Z)-decenoyl-CoA + 3 H+ + NADH(2-) | peroxisome | 1.1.1.35, 1.1.1.211, 2.3.1.16 | XP_007695740.1 or XP_007703124.1 or XP_007700971.1 or XP_007701764.1 | -
UF02049_M: enoyl-CoA hydratase (4.2.1.17|4.2.1.74) | (2E,4E)-undecadienoyl-CoA + H2O + 2 H+ -> (R)-3-hydroxy-(4E)-undecenoyl-CoA | mitochondrion | 4.2.1.17, 4.2.1.74, 1.1.1.35, 2.3.1.16 | XP_007695740.1 or XP_007703124.1 or XP_007700971.1 or XP_007701764.1 | -
UF00214_M: 3-hydroxyacyl-CoA dehydrogenase (1.1.1.35|1.1.1.211) | (R)-3-hydroxy-(4E)-undecenoyl-CoA + NAD(1-) -> 3-oxo-(4E)-undecenoyl-CoA + NADH(2-) + H+ | mitochondrion | 1.1.1.35, 1.1.1.211, 2.3.1.16 | XP_007695740.1 or XP_007703124.1 or XP_007700971.1 or XP_007701764.1 | -
UF02049_X: enoyl-CoA hydratase (4.2.1.17|4.2.1.74) | (2E,4E)-undecadienoyl-CoA + H2O + 2 H+ -> (R)-3-hydroxy-(4E)-undecenoyl-CoA | peroxisome | 4.2.1.17, 4.2.1.74, 1.1.1.35, 2.3.1.16 | XP_007695740.1 or XP_007703124.1 or XP_007700971.1 or XP_007701764.1 | -
UF00214_X: 3-hydroxyacyl-CoA dehydrogenase (1.1.1.35|1.1.1.211) | (R)-3-hydroxy-(4E)-undecenoyl-CoA + NAD(1-) -> 3-oxo-(4E)-undecenoyl-CoA + H+ + NADH(2-) | peroxisome | 1.1.1.35, 1.1.1.211, 2.3.1.16 | XP_007695740.1 or XP_007703124.1 or XP_007700971.1 or XP_007701764.1 | -
UF02050_M: enoyl-CoA hydratase (4.2.1.17|4.2.1.74) | (2E,10E)-heptadecadienoyl-CoA + H2O -> (R)-3-hydroxy-(10E)-heptadecenoyl-CoA | mitochondrion | 4.2.1.17, 4.2.1.74, 1.1.1.35, 2.3.1.16 | XP_007695740.1 or XP_007703124.1 or XP_007700971.1 or XP_007701764.1 | -
UF00196_M: 3-hydroxyacyl-CoA dehydrogenase (1.1.1.35|1.1.1.211) | (R)-3-hydroxy-(10E)-heptadecenoyl-CoA + NAD(1-) -> 3-oxo-(10E)-heptadecenoyl-CoA + NADH(2-) + H+ | mitochondrion | 1.1.1.35, 1.1.1.211, 2.3.1.16 | XP_007695740.1 or XP_007703124.1 or XP_007700971.1 or XP_007701764.1 | -
UF02050_X: enoyl-CoA hydratase (4.2.1.17|4.2.1.74) | (2E,10E)-heptadecadienoyl-CoA + H2O -> (R)-3-hydroxy-(10E)-heptadecenoyl-CoA | peroxisome | 4.2.1.17, 4.2.1.74, 1.1.1.35, 2.3.1.16 | XP_007695740.1 or XP_007703124.1 or XP_007700971.1 or XP_007701764.1 | -
UF00196_X: 3-hydroxyacyl-CoA dehydrogenase (1.1.1.35|1.1.1.211) | (R)-3-hydroxy-(10E)-heptadecenoyl-CoA + NAD(1-) -> 3-oxo-(10E)-heptadecenoyl-CoA + H+ + NADH(2-) | peroxisome | 1.1.1.35, 1.1.1.211, 2.3.1.16 | XP_007695740.1 or XP_007703124.1 or XP_007700971.1 or XP_007701764.1 | -
UF02051_M: enoyl-CoA hydratase (4.2.1.17|4.2.1.74) | (2E,8E)-pentadecadienoyl-CoA + H2O -> (R)-3-hydroxy-(8E)-pentadecenoyl-CoA | mitochondrion | 4.2.1.17, 4.2.1.74, 1.1.1.35, 2.3.1.16 | XP_007695740.1 or XP_007703124.1 or XP_007700971.1 or XP_007701764.1 | -
UF00197_M: 3-hydroxyacyl-CoA dehydrogenase (1.1.1.35|1.1.1.211) | (R)-3-hydroxy-(8E)-pentadecenoyl-CoA + NAD(1-) -> 3-oxo-(8E)-pentadecenoyl-CoA + NADH(2-) + H+ | mitochondrion | 1.1.1.35, 1.1.1.211, 2.3.1.16 | XP_007695740.1 or XP_007703124.1 or XP_007700971.1 or XP_007701764.1 | -
UF02051_X: enoyl-CoA hydratase (4.2.1.17|4.2.1.74) | (2E,8E)-pentadecadienoyl-CoA + H2O -> (R)-3-hydroxy-(8E)-pentadecenoyl-CoA | peroxisome | 4.2.1.17, 4.2.1.74, 1.1.1.35, 2.3.1.16 | XP_007695740.1 or XP_007703124.1 or XP_007700971.1 or XP_007701764.1 | -
UF00197_X: 3-hydroxyacyl-CoA dehydrogenase (1.1.1.35|1.1.1.211) | (R)-3-hydroxy-(8E)-pentadecenoyl-CoA + NAD(1-) -> 3-oxo-(8E)-pentadecenoyl-CoA + H+ + NADH(2-) | peroxisome | 1.1.1.35, 1.1.1.211, 2.3.1.16 | XP_007695740.1 or XP_007703124.1 or XP_007700971.1 or XP_007701764.1 | -
UF02061_M: enoyl-CoA hydratase (4.2.1.17|4.2.1.74) | (2E,6E)-tridecadienoyl-CoA + H2O -> (R)-3-hydroxy-(6E)-tridecenoyl-CoA | mitochondrion | 4.2.1.17, 4.2.1.74, 1.1.1.35, 2.3.1.16 | XP_007695740.1 or XP_007703124.1 or XP_007700971.1 or XP_007701764.1 | -
UF00215_M: 3-hydroxyacyl-CoA dehydrogenase (1.1.1.35|1.1.1.211) | (R)-3-hydroxy-(6E)-tridecenoyl-CoA + NAD(1-) -> 3-oxo-(6E)-tridecenoyl-CoA + NADH(2-) + H+ | mitochondrion | 1.1.1.35, 1.1.1.211, 2.3.1.16 | XP_007695740.1 or XP_007703124.1 or XP_007700971.1 or XP_007701764.1 | -
UF02061_X: enoyl-CoA hydratase (4.2.1.17|4.2.1.74) | (2E,6E)-tridecadienoyl-CoA + H2O -> (R)-3-hydroxy-(6E)-tridecenoyl-CoA | peroxisome | 4.2.1.17, 4.2.1.74, 1.1.1.35, 2.3.1.16 | XP_007695740.1 or XP_007703124.1 or XP_007700971.1 or XP_007701764.1 | -
UF00215_X: 3-hydroxyacyl-CoA dehydrogenase (1.1.1.35|1.1.1.211) | (R)-3-hydroxy-(6E)-tridecenoyl-CoA + NAD(1-) -> 3-oxo-(6E)-tridecenoyl-CoA + H+ + NADH(2-) | peroxisome | 1.1.1.35, 1.1.1.211, 2.3.1.16 | XP_007695740.1 or XP_007703124.1 or XP_007700971.1 or XP_007701764.1 | -
UF02062_M: enoyl-CoA hydratase (4.2.1.17|4.2.1.74) | (2E)-pentenoyl-CoA + H2O -> (R)-3-hydroxy-pentanoyl-CoA | mitochondrion | 4.2.1.17, 4.2.1.74, 1.1.1.35, 2.3.1.16 | XP_007695740.1 or XP_007703124.1 or XP_007700971.1 or XP_007701764.1 | -
UF00205_M: 3-hydroxyacyl-CoA dehydrogenase (1.1.1.35|1.1.1.211) | (R)-3-hydroxy-pentanoyl-CoA + NAD(1-) -> 3-oxo-pentanoyl-CoA + NADH(2-) + H+ | mitochondrion | 1.1.1.35, 1.1.1.211, 2.3.1.16 | XP_007695740.1 or XP_007703124.1 or XP_007700971.1 or XP_007701764.1 | -
UF02062_X: enoyl-CoA hydratase (4.2.1.17|4.2.1.74) | H2O + (2E)-pentenoyl-CoA -> (R)-3-hydroxy-pentanoyl-CoA | peroxisome | 4.2.1.17, 4.2.1.74, 1.1.1.35, 2.3.1.16 | XP_007695740.1 or XP_007703124.1 or XP_007700971.1 or XP_007701764.1 | -
UF00205_X: 3-hydroxyacyl-CoA dehydrogenase (1.1.1.35|1.1.1.211) | (R)-3-hydroxy-pentanoyl-CoA + NAD(1-) -> 3-oxo-pentanoyl-CoA + H+ + NADH(2-) | peroxisome | 1.1.1.35, 1.1.1.211, 2.3.1.16 | XP_007695740.1 or XP_007703124.1 or XP_007700971.1 or XP_007701764.1 | -
UF02063_M: enoyl-CoA hydratase (4.2.1.17|4.2.1.74) | (2E)-heptenoyl-CoA + H2O + 2 H+ -> (R)-3-hydroxy-heptanoyl-CoA | mitochondrion | 4.2.1.17, 4.2.1.74, 1.1.1.35, 2.3.1.16 | XP_007695740.1 or XP_007703124.1 or XP_007700971.1 or XP_007701764.1 | -
UF00204_M: 3-hydroxyacyl-CoA dehydrogenase (1.1.1.35|1.1.1.211) | (R)-3-hydroxy-heptanoyl-CoA + NAD(1-) -> 3-oxo-heptanoyl-CoA + NADH(2-) + H+ | mitochondrion | 1.1.1.35, 1.1.1.211, 2.3.1.16 | XP_007695740.1 or XP_007703124.1 or XP_007700971.1 or XP_007701764.1 | -
UF02063_X: enoyl-CoA hydratase (4.2.1.17|4.2.1.74) | H2O + (2E)-heptenoyl-CoA + 2 H+ -> (R)-3-hydroxy-heptanoyl-CoA | peroxisome | 4.2.1.17, 4.2.1.74, 1.1.1.35, 2.3.1.16 | XP_007695740.1 or XP_007703124.1 or XP_007700971.1 or XP_007701764.1 | -
UF00204_X: 3-hydroxyacyl-CoA dehydrogenase (1.1.1.35|1.1.1.211) | (R)-3-hydroxy-heptanoyl-CoA + NAD(1-) -> 3-oxo-heptanoyl-CoA + H+ + NADH(2-) | peroxisome | 1.1.1.35, 1.1.1.211, 2.3.1.16 | XP_007695740.1 or XP_007703124.1 or XP_007700971.1 or XP_007701764.1 | -
UF02066_M: enoyl-CoA hydratase (4.2.1.17|4.2.1.74) | (2E)-undecenoyl-CoA + H2O -> (R)-3-hydroxy-undecanoyl-CoA | mitochondrion | 4.2.1.17, 4.2.1.74, 1.1.1.35, 2.3.1.16 | XP_007695740.1 or XP_007703124.1 or XP_007700971.1 or XP_007701764.1 | -
UF00218_M: 3-hydroxyacyl-CoA dehydrogenase (1.1.1.35|1.1.1.211) | (R)-3-hydroxy-undecanoyl-CoA + NAD(1-) -> 3-oxo-undecanoyl-CoA + NADH(2-) + H+ | mitochondrion | 1.1.1.35, 1.1.1.211, 2.3.1.16 | XP_007695740.1 or XP_007703124.1 or XP_007700971.1 or XP_007701764.1 | -
UF02066_X: enoyl-CoA hydratase (4.2.1.17|4.2.1.74) | H2O + (2E)-undecenoyl-CoA -> (R)-3-hydroxy-undecanoyl-CoA | peroxisome | 4.2.1.17, 4.2.1.74, 1.1.1.35, 2.3.1.16 | XP_007695740.1 or XP_007703124.1 or XP_007700971.1 or XP_007701764.1 | -
UF00218_X: 3-hydroxyacyl-CoA dehydrogenase (1.1.1.35|1.1.1.211) | (R)-3-hydroxy-undecanoyl-CoA + NAD(1-) -> 3-oxo-undecanoyl-CoA + H+ + NADH(2-) | peroxisome | 1.1.1.35, 1.1.1.211, 2.3.1.16 | XP_007695740.1 or XP_007703124.1 or XP_007700971.1 or XP_007701764.1 | -
UF02068_M: enoyl-CoA hydratase (4.2.1.17|4.2.1.74) | (2E)-tridecenoyl-CoA + H2O + 4 H+ -> (R)-3-hydroxy-tridecanoyl-CoA | mitochondrion | 4.2.1.17, 4.2.1.74, 1.1.1.35, 2.3.1.16 | XP_007695740.1 or XP_007703124.1 or XP_007700971.1 or XP_007701764.1 | -
UF00219_M: 3-hydroxyacyl-CoA dehydrogenase (1.1.1.35|1.1.1.211) | (R)-3-hydroxy-tridecanoyl-CoA + NAD(1-) -> 3-oxo-tridecanoyl-CoA + NADH(2-) + H+ | mitochondrion | 1.1.1.35, 1.1.1.211, 2.3.1.16 | XP_007695740.1 or XP_007703124.1 or XP_007700971.1 or XP_007701764.1 | -
UF02068_X: enoyl-CoA hydratase (4.2.1.17|4.2.1.74) | H2O + (2E)-tridecenoyl-CoA + 4 H+ -> (R)-3-hydroxy-tridecanoyl-CoA | peroxisome | 4.2.1.17, 4.2.1.74, 1.1.1.35, 2.3.1.16 | XP_007695740.1 or XP_007703124.1 or XP_007700971.1 or XP_007701764.1 | -
UF00219_X: 3-hydroxyacyl-CoA dehydrogenase (1.1.1.35|1.1.1.211) | (R)-3-hydroxy-tridecanoyl-CoA + NAD(1-) -> 3-oxo-tridecanoyl-CoA + H+ + NADH(2-) | peroxisome | 1.1.1.35, 1.1.1.211, 2.3.1.16 | XP_007695740.1 or XP_007703124.1 or XP_007700971.1 or XP_007701764.1 | -
UF02069_M: enoyl-CoA hydratase (4.2.1.17|4.2.1.74) | (2E)-pentadecenoyl-CoA + H2O -> (R)-3-hydroxy-pentadecanoyl-CoA | mitochondrion | 4.2.1.17, 4.2.1.74, 1.1.1.35, 2.3.1.16 | XP_007695740.1 or XP_007703124.1 or XP_007700971.1 or XP_007701764.1 | -
UF00220_M: 3-hydroxyacyl-CoA dehydrogenase (1.1.1.35|1.1.1.211) | (R)-3-hydroxy-pentadecanoyl-CoA + NAD(1-) -> 3-oxo-pentadecanoyl-CoA + NADH(2-) + H+ | mitochondrion | 1.1.1.35, 1.1.1.211, 2.3.1.16 | XP_007695740.1 or XP_007703124.1 or XP_007700971.1 or XP_007701764.1 | -
UF02069_X: enoyl-CoA hydratase (4.2.1.17|4.2.1.74) | H2O + (2E)-pentadecenoyl-CoA -> (R)-3-hydroxy-pentadecanoyl-CoA | peroxisome | 4.2.1.17, 4.2.1.74, 1.1.1.35, 2.3.1.16 | XP_007695740.1 or XP_007703124.1 or XP_007700971.1 or XP_007701764.1 | -
UF00220_X: 3-hydroxyacyl-CoA dehydrogenase (1.1.1.35|1.1.1.211) | (R)-3-hydroxy-pentadecanoyl-CoA + NAD(1-) -> 3-oxo-pentadecanoyl-CoA + H+ + NADH(2-) | peroxisome | 1.1.1.35, 1.1.1.211, 2.3.1.16 | XP_007695740.1 or XP_007703124.1 or XP_007700971.1 or XP_007701764.1 | -
UF02070_M: enoyl-CoA hydratase (4.2.1.17|4.2.1.74) | (2E)-heptadecenoyl-CoA + H2O -> (R)-3-hydroxy-heptadecanoyl-CoA | mitochondrion | 4.2.1.17, 4.2.1.74, 1.1.1.35, 2.3.1.16 | XP_007695740.1 or XP_007703124.1 or XP_007700971.1 or XP_007701764.1 | -
UF00221_M: 3-hydroxyacyl-CoA dehydrogenase (1.1.1.35|1.1.1.211) | (R)-3-hydroxy-heptadecanoyl-CoA + NAD(1-) -> 3-oxo-heptadecanoyl-CoA + NADH(2-) + H+ | mitochondrion | 1.1.1.35, 1.1.1.211, 2.3.1.16 | XP_007695740.1 or XP_007703124.1 or XP_007700971.1 or XP_007701764.1 | -
UF02070_X: enoyl-CoA hydratase (4.2.1.17|4.2.1.74) | H2O + (2E)-heptadecenoyl-CoA -> (R)-3-hydroxy-heptadecanoyl-CoA | peroxisome | 4.2.1.17, 4.2.1.74, 1.1.1.35, 2.3.1.16 | XP_007695740.1 or XP_007703124.1 or XP_007700971.1 or XP_007701764.1 | -
UF00221_X: 3-hydroxyacyl-CoA dehydrogenase (1.1.1.35|1.1.1.211) | (R)-3-hydroxy-heptadecanoyl-CoA + NAD(1-) -> 3-oxo-heptadecanoyl-CoA + H+ + NADH(2-) | peroxisome | 1.1.1.35, 1.1.1.211, 2.3.1.16 | XP_007695740.1 or XP_007703124.1 or XP_007700971.1 or XP_007701764.1 | -